One subsystem of EMBL GEMs Acinetobacter gyllenbergii NIPH 230, a genome-scale metabolic model of Acinetobacter gyllenbergii NIPH 230: 3 reactions and 3 genes.
The model file names no subsystems; reactions are grouped by the subsystem or pathway that their identifiers have in BiGG, VMH, KEGG or MetaCyc, so a group may be only a fragment of its pathway.

1. Adenylate kinase
   CMP + CTP <=> 2 CDP  (cytosol)
   Genes: adk [WP_004801251_1]

2. Adenylate kinase
   CTP + DCMP <=> CDP + DCDP  (cytosol)
   Genes: adk [WP_004801251_1]

3. Sulfate adenylyltransferase, EC 2.7.7.4
   ATP + H+ + Sulfate => Adenosine 5'-phosphosulfate + Diphosphate  (cytosol)
   Genes: cysD [WP_005243206_1] and WP_023270153.1

Genes: adk, cysD, WP_023270153.1

Subsystem: Nucleotides